UMP biosynthesis via salvage pathway in Caballeronia novacaledonica

Class: Pyrimidine metabolism. Proteins placed by automatic annotation (unreviewed entries).

Sub-pathway: UMP from uracil
Step 1 of 1: uracil phosphoribosyltransferase (EC 2.4.2.9). Genes: upp (NOV72_04823, A0A2U3IBQ1)
  UMP + diphosphate = 5-phospho-alpha-D-ribose 1-diphosphate + uracil [RHEA:13017]
